Aromatic Compound degradation in Ferriphaselus amnicola OYT1
Subsystem of EMBL GEMs Ferriphaselus amnicola OYT1, a genome-scale metabolic model of Ferriphaselus amnicola OYT1. It holds 3 reactions and 1 gene.
The model file names no subsystems; reactions are grouped by the subsystem or pathway that their identifiers have in BiGG, VMH, KEGG or MetaCyc, so a group may be only a fragment of its pathway.

1. Benzoylsuccinyl-CoA thiolase
   CoA + 4 H+ + O-Succinylbenzoyl-CoA <-> Succinyl-CoA + Benzoyl-CoA  (cytosol)

2. Succinyl:benzoate CoA transferase
   4 H+ + Succinyl-CoA + Benzoate <-> Succinate + Benzoyl-CoA  (cytosol)
   Genes: WP_062626415.1

3. Succinyl:4-hydroxybenzoate CoA transferase
   4-Hydroxybenzoate + Succinyl-CoA <-> Succinate + 4 hydroxybenoyl CoA  (cytosol)
   Genes: WP_062626415.1